Organism: Sunxiuqinia elliptica. Proteins placed by automatic annotation (unreviewed entries).

Member: 3-deoxy-8-phosphooctulonate synthase (EC 2.5.1.55). Genes: SAMN05216283_104132 (A0A1I2HKG0)
  D-arabinose 5-phosphate + phosphoenolpyruvate + H2O = 3-deoxy-alpha-D-manno-2-octulosonate-8-phosphate + phosphate [RHEA:14053]

Pathway: lipopolysaccharide biosynthesis (bacterial outer membrane biogenesis) in Sunxiuqinia elliptica.
